# Cma1
Organism: Rattus norvegicus (translated from human by orthology)
Identifier: P50339
Protein name: Chymase

Regulation collected from pathway and interaction resources:
1. Mitf induces transcription of Cma1 [ExTRI, GEREDB, TFactS; PMID 18284417, 1999537, 9376586]